IMP biosynthesis via de novo pathway in Asanoa hainanensis

Class: Purine metabolism. Proteins placed by automatic annotation (unreviewed entries).

Sub-pathway: IMP from 5-formamido-1-(5-phospho-D-ribosyl)imidazole-4-carboxamide
Step 1 of 1: IMP cyclohydrolase (EC 3.5.4.10); phosphoribosylaminoimidazolecarboxamide formyltransferase (EC 2.1.2.3). Genes: purH (SAMN05421812_102200, A0A239I7G0)
  IMP + H2O = 5-formamido-1-(5-phospho-D-ribosyl)imidazole-4-carboxamide [RHEA:18445]
  (6R)-10-formyltetrahydrofolate + 5-amino-1-(5-phospho-beta-D-ribosyl)imidazole-4-carboxamide = 5-formamido-1-(5-phospho-D-ribosyl)imidazole-4-carboxamide + (6S)-5,6,7,8-tetrahydrofolate [RHEA:22192]

Sub-pathway: N(1)-(5-phospho-D-ribosyl)glycinamide from 5-phospho-alpha-D-ribose 1-diphosphate
Step 1 of 2: amidophosphoribosyltransferase (EC 2.4.2.14). Genes: purF (SAMN05421812_106205, A0A239MTJ2)
  5-phospho-beta-D-ribosylamine + L-glutamate + diphosphate = 5-phospho-alpha-D-ribose 1-diphosphate + L-glutamine + H2O [RHEA:14905]
Step 2 of 2: phosphoribosylamine--glycine ligase (EC 6.3.4.13). Genes: purD (SAMN05421812_11969, A0A239PD43)
  5-phospho-beta-D-ribosylamine + glycine + ATP = N(1)-(5-phospho-beta-D-ribosyl)glycinamide + ADP + phosphate + H(+) [RHEA:17453]

Sub-pathway: N(2)-formyl-N(1)-(5-phospho-D-ribosyl)glycinamide from N(1)-(5-phospho-D-ribosyl)glycinamide (10-formyl THF route)
Step 1 of 1: phosphoribosylglycinamide formyltransferase 1 (EC 2.1.2.2). Genes: purN (SAMN05421812_102199, A0A239I306)
  N(1)-(5-phospho-beta-D-ribosyl)glycinamide + (6R)-10-formyltetrahydrofolate = N(2)-formyl-N(1)-(5-phospho-beta-D-ribosyl)glycinamide + (6S)-5,6,7,8-tetrahydrofolate + H(+) [RHEA:15053]

Sub-pathway: 5-amino-1-(5-phospho-D-ribosyl)imidazole from N(2)-formyl-N(1)-(5-phospho-D-ribosyl)glycinamide
Step 1 of 2: phosphoribosylformylglycinamidine synthase (EC 6.3.5.3). Genes: purL (SAMN05421812_106208, A0A239MR26), purS (SAMN05421812_106210, A0A239MST9)
  N(2)-formyl-N(1)-(5-phospho-beta-D-ribosyl)glycinamide + L-glutamine + ATP + H2O = 2-formamido-N(1)-(5-O-phospho-beta-D-ribosyl)acetamidine + L-glutamate + ADP + phosphate + H(+) [RHEA:17129]
Step 1 of 2: phosphoribosylformylglycinamidine synthase (EC 6.3.5.3); glutaminase (EC 3.5.1.2). Genes: purQ (SAMN05421812_106209, A0A239MSH3)
  N(2)-formyl-N(1)-(5-phospho-beta-D-ribosyl)glycinamide + L-glutamine + ATP + H2O = 2-formamido-N(1)-(5-O-phospho-beta-D-ribosyl)acetamidine + L-glutamate + ADP + phosphate + H(+) [RHEA:17129]
  L-glutamine + H2O = L-glutamate + NH4(+) [RHEA:15889]
Step 2 of 2: phosphoribosylformylglycinamidine cyclo-ligase (EC 6.3.3.1). Genes: purM (SAMN05421812_106204, A0A239MRS0)
  2-formamido-N(1)-(5-O-phospho-beta-D-ribosyl)acetamidine + ATP = 5-amino-1-(5-phospho-beta-D-ribosyl)imidazole + ADP + phosphate + H(+) [RHEA:23032]

Sub-pathway: 5-amino-1-(5-phospho-D-ribosyl)imidazole-4-carboxylate from 5-amino-1-(5-phospho-D-ribosyl)imidazole (N5-CAIR route)
Step 1 of 2: 5-(carboxyamino)imidazole ribonucleotide synthase (EC 6.3.4.18). Genes: purK (SAMN05421812_102316, A0A239IBL9)
  5-amino-1-(5-phospho-beta-D-ribosyl)imidazole + hydrogencarbonate + ATP = 5-carboxyamino-1-(5-phospho-D-ribosyl)imidazole + ADP + phosphate + 2 H(+) [RHEA:19317]
Step 2 of 2: 5-(carboxyamino)imidazole ribonucleotide mutase (EC 5.4.99.18). Genes: purE (SAMN05421812_102317, A0A239IBA9)
  5-carboxyamino-1-(5-phospho-D-ribosyl)imidazole + H(+) = 5-amino-1-(5-phospho-D-ribosyl)imidazole-4-carboxylate [RHEA:13193]

Sub-pathway: 5-amino-1-(5-phospho-D-ribosyl)imidazole-4-carboxamide from 5-amino-1-(5-phospho-D-ribosyl)imidazole-4-carboxylate
Step 1 of 2: phosphoribosylaminoimidazolesuccinocarboxamide synthase (EC 6.3.2.6). Genes: purC (SAMN05421812_103424, A0A239KCK0)
  5-amino-1-(5-phospho-D-ribosyl)imidazole-4-carboxylate + L-aspartate + ATP = (2S)-2-[5-amino-1-(5-phospho-beta-D-ribosyl)imidazole-4-carboxamido]succinate + ADP + phosphate + 2 H(+) [RHEA:22628]
Step 2 of 2: adenylosuccinate lyase (EC 4.3.2.2). Genes: SAMN05421812_106212 (A0A239MTD2)
  N(6)-(1,2-dicarboxyethyl)-AMP = fumarate + AMP [RHEA:16853]
  (2S)-2-[5-amino-1-(5-phospho-beta-D-ribosyl)imidazole-4-carboxamido]succinate = 5-amino-1-(5-phospho-beta-D-ribosyl)imidazole-4-carboxamide + fumarate [RHEA:23920]
